Multi-process regulation > circadian clock system > regulatory protein (TIC)
Manihot esculenta, MapMan bin assignment (MapMan store resource 540)

Identifier: 27.1.7
Parent bin: Multi-process regulation > circadian clock system

Genes assigned to this bin (2):
- LOC110601494 (protein TIME FOR COFFEE)
- LOC110601705 (protein TIME FOR COFFEE)
